MapMan bin: Coenzyme metabolism > chlorophyll metabolism > chlorophyll homeostasis > regulatory protein (BCM)
Species: Oryza sativa Japonica Group
Database: MapMan bin assignment (MapMan store resource 541)
Identifier: 7.13.3.1
Parent bin: Coenzyme metabolism > chlorophyll metabolism > chlorophyll homeostasis

Genes assigned to this bin (2):
- chrsy.fgenesh.mrna.82
- LOC107275868 (uncharacterized LOC107275868)
